# Nitrogen metabolism - Alysiella crassa
KEGG pathway acrs00910
Organism: Alysiella crassa (Prokaryotes > Bacteria > Betaproteobacteria > Alysiella)
Derived from the reference map by orthology, which does not show that the pathway is active here.
Class: Metabolism > Energy metabolism

[Denitrification, nitrate => nitrogen (module M00529, partly present)]
1. Nitrate <=> Nitrite. Nitrite + Acceptor + H2O <=> Nitrate + Reduced acceptor (R00798, EC 1.7.99.-). Catalysed by nitrate reductase / nitrite oxidoreductase, alpha subunit: LVJ80_11495; nitrate reductase gamma subunit: narI (LVJ80_11480).
2. Nitrite => Nitric oxide. Nitric oxide + H2O + Ferricytochrome c <=> Nitrite + Ferrocytochrome c + H+ (R00783, EC 1.7.2.1). Catalysed by nitrite reductase (NO-forming): nirK (LVJ80_06340). Alternatively: Nitric oxide + H2O + Oxidized azurin <=> Nitrite + Reduced azurin + H+ (R00785, EC 1.7.2.1). Catalysed by nitrite reductase (NO-forming): nirK.
3. Nitric oxide => Nitrous oxide. Reaction R00294. No gene is listed for this step.
4. Nitrous oxide => Nitrogen. Nitrogen + 2 Ferricytochrome c + H2O <=> Nitrous oxide + 2 Ferrocytochrome c + 2 H+ (R02804, EC 1.7.2.4). Catalysed by nitrous-oxide reductase: nosZ (LVJ80_04400).

[Further reactions]
  Nitrate => Nitrite. Nitrate + Hydroquinone <=> Nitrite + Quinone + H2O (R09497, EC 1.7.5.1). Catalysed by nitrate reductase / nitrite oxidoreductase, alpha subunit: LVJ80_11495; nitrate reductase gamma subunit: narI.
  L-Glutamate <=> Ammonia. L-Glutamate + NADP+ + H2O <=> 2-Oxoglutarate + Ammonia + NADPH + H+ (R00248, EC 1.4.1.4). Catalysed by glutamate dehydrogenase (NADP+): gdhA (LVJ80_13530).
  2-Nitropropane => Nitrite. Ethylnitronate + Oxygen + Reduced FMN <=> Acetaldehyde + Nitrite + FMN + H2O (R00025, EC 1.13.12.16). Catalysed by nitronate monooxygenase: LVJ80_01850, LVJ80_08040.

[Other genes on the map]
  LVJ80_11100: NarK/NasA family nitrate transporter [K02575]
